EMBL GEMs Frankia discariae BCU110501: Purine and Pyrimidine Biosynthesis
Organism: Frankia discariae BCU110501
23 reactions and 23 genes.
The model file names no subsystems; reactions are grouped by the subsystem or pathway that their identifiers have in BiGG, VMH, KEGG or MetaCyc, so a group may be only a fragment of its pathway.

- L-Aspartate + GTP + IMP => N6-(1,2-Dicarboxyethyl)-AMP + GDP + 2 H+ + Phosphate in the cytosol. Adenylosuccinate synthase (EC 6.3.4.4), encoded by WP_018506186.1.
- N6-(1,2-Dicarboxyethyl)-AMP <=> AMP + Fumarate in the cytosol. Adenylsuccinate lyase (EC 4.3.2.2), encoded by WP_018506181.1.
- (S)-2-[5-Amino-1-(5-phospho-D-ribosyl)imidazole-4-carboxamido]succinate <=> 5-Amino-1-(5-Phospho-D-ribosyl)imidazole-4-carboxamide + Fumarate in the cytosol. Adenylosuccinate lyase (EC 4.3.2.2), encoded by WP_018506181.1.
- 10-Formyltetrahydrofolate + 5-Amino-1-(5-Phospho-D-ribosyl)imidazole-4-carboxamide <=> 5-Formamido-1-(5-phospho-D-ribosyl)imidazole-4-carboxamide + 5,6,7,8-Tetrahydrofolate in the cytosol. Phosphoribosylaminoimidazolecarboxamide formyltransferase (EC 2.1.2.3), encoded by WP_076784790.1.
- H2O + IMP <=> 5-Formamido-1-(5-phospho-D-ribosyl)imidazole-4-carboxamide in the cytosol. IMP cyclohydrolase (EC 3.5.4.10), encoded by WP_076784790.1.
- 10-Formyltetrahydrofolate + N1-(5-Phospho-D-ribosyl)glycinamide <=> N2-Formyl-N1-(5-phospho-D-ribosyl)glycinamide + H+ + 5,6,7,8-Tetrahydrofolate in the cytosol. Phosphoribosylglycinamide formyltransferase (EC 2.1.2.2), encoded by WP_018503827.1.
- ATP + N2-Formyl-N1-(5-phospho-D-ribosyl)glycinamide + L-Glutamine + H2O => ADP + 2-(Formamido)-N1-(5-phospho-D-ribosyl)acetamidine + L-Glutamate + H+ + Phosphate in the cytosol. Phosphoribosylformylglycinamidine synthase (EC 6.3.5.3), encoded by WP_018502415.1 and WP_026239669.1.
- ATP + 2-(Formamido)-N1-(5-phospho-D-ribosyl)acetamidine => ADP + 5-amino-1-(5-phospho-D-ribosyl)imidazole + 2 H+ + Phosphate in the cytosol. Phosphoribosylaminoimidazole synthase (EC 6.3.3.1), encoded by WP_018503971.1.
- 5-amino-1-(5-phospho-D-ribosyl)imidazole + ATP + Bicarbonate => 5-phosphoribosyl-5-carboxyaminoimidazole + ADP + H+ + Phosphate in the cytosol. Phosphoribosylaminoimidazole carboxylase (EC 6.3.4.18), encoded by WP_018502421.1.
- 5-amino-1-(5-phospho-D-ribosyl)imidazole-4-carboxylate <=> 5-phosphoribosyl-5-carboxyaminoimidazole in the cytosol. Phosphoribosylaminoimidazole carboxylase (mutase rxn) (EC 5.4.99.18), encoded by WP_018502421.1.
- (S)-Dihydroorotate + Fumarate => Orotate + Succinate in the cytosol. Fumarate dependent DHORD (EC 1.3.98.1), encoded by WP_018500237.1.
- Orotidine 5'-phosphate + Diphosphate <=> Orotate + 5-Phospho-alpha-D-ribose 1-diphosphate in the cytosol. Orotate phosphoribosyltransferase (EC 2.4.2.10), encoded by WP_018505154.1.
- L-Glutamine + H2O + 5-Phospho-alpha-D-ribose 1-diphosphate => L-Glutamate + Diphosphate + 5-Phospho-beta-D-ribosylamine in the cytosol. Glutamine phosphoribosyldiphosphate amidotransferase (EC 2.4.2.14), encoded by WP_018503167.1 or WP_018503972.1.
- ATP + Glycine + 5-Phospho-beta-D-ribosylamine <=> ADP + N1-(5-Phospho-D-ribosyl)glycinamide + H+ + Phosphate in the cytosol. Phosphoribosylglycinamide synthase (EC 6.3.4.13), encoded by WP_018506183.1.
- L-Aspartate + Carbamoyl phosphate => N-Carbamoyl-L-aspartate + H+ + Phosphate in the cytosol. Aspartate carbamoyltransferase (EC 2.1.3.2), encoded by WP_026239787.1.
- (S)-Dihydroorotate + H2O <=> N-Carbamoyl-L-aspartate + H+ in the cytosol. Dihydroorotase (EC 3.5.2.3), encoded by WP_018501702.1 or WP_020572541.1.
- ATP + L-Glutamine + H2O + UTP => ADP + CTP + L-Glutamate + 2 H+ + Phosphate in the cytosol. CTP synthase (glutamine) (EC 6.3.4.2), encoded by WP_020572589.1.
- (S)-Dihydroorotate + O2 => Hydrogen peroxide + Orotate in the cytosol. Dihydoorotic acid dehydrogenase  irreversible (EC 1.3.99.11), encoded by WP_018500237.1.
- H2O + IMP + NAD+ => H+ + NADH + Xanthosine 5'-phosphate in the cytosol. IMP dehydrogenase (EC 1.1.1.205), encoded by WP_018503200.1 or WP_026239964.1.
- ATP + Ammonium + Xanthosine 5'-phosphate => AMP + GMP + 2 H+ + Diphosphate in the cytosol. GMP synthase (EC 6.3.5.2), encoded by WP_020572805.1.
- ATP + L-Glutamine + H2O + Xanthosine 5'-phosphate => AMP + L-Glutamate + GMP + 2 H+ + Diphosphate in the cytosol. GMP synthase (EC 6.3.5.2), encoded by WP_018505073.1 or WP_020572805.1.
- H+ + Orotidine 5'-phosphate => CO2 + UMP in the cytosol. Orotidine-5'-phosphate decarboxylase (EC 4.1.1.23), encoded by WP_018503030.1.
- 5-amino-1-(5-phospho-D-ribosyl)imidazole-4-carboxylate + L-Aspartate + ATP => (S)-2-[5-Amino-1-(5-phospho-D-ribosyl)imidazole-4-carboxamido]succinate + ADP + H+ + Phosphate in the cytosol. Phosphoribosylaminoimidazolesuccinocarboxamide synthase (EC 6.3.2.6), encoded by WP_018506178.1.

Genes: WP_018506181.1, WP_018506186.1, WP_076784790.1, WP_018502421.1, WP_026239787.1, WP_020572589.1, WP_018500237.1, WP_018501702.1, WP_020572541.1, WP_018503827.1, WP_018503167.1, WP_018503972.1, WP_020572805.1, WP_018505073.1, WP_018503200.1, WP_026239964.1, WP_018503030.1, WP_018505154.1, WP_018506183.1, WP_018503971.1, WP_018506178.1, WP_018502415.1, WP_026239669.1